# Protein homeostasis > ubiquitin-proteasome system > ubiquitin-fold protein deconjugation > RUB deconjugation > COP9 signalosome complex > component CSN5

Organism: Lotus japonicus
Source: MapMan bin assignment (PLAZA 5.0)

Genes assigned to this bin (1):
- Lj1g0012076

Identifier: 19.2.3.3.1.5
Parent bin: Protein homeostasis > ubiquitin-proteasome system > ubiquitin-fold protein deconjugation > RUB deconjugation > COP9 signalosome complex
